Protein modification > glycosylation > C-linked glycosylation
Citrus clementina, MapMan bin assignment (PLAZA 5.0)

Identifier: 18.1.3
Parent bin: Protein modification > glycosylation
Child terms with annotated genes: Protein modification > glycosylation > C-linked glycosylation > C-glucosyltransferase (CGT) (1)

Protein modification > glycosylation > C-linked glycosylation > C-glucosyltransferase (CGT) (1):
LOC18043864
